Molybdopterin biosynthesis in Nonomuraea longispora

Class: Cofactor biosynthesis. Proteins placed by automatic annotation (unreviewed entries).

Member: molybdopterin molybdotransferase (EC 2.10.1.1). Genes: E1267_17885 (A0A4R4NEP7), E1267_06465 (A0A4R4NKJ2)
  adenylyl-molybdopterin + molybdate = Mo-molybdopterin + AMP + H(+) [RHEA:35047]
Member: GTP 3',8-cyclase (EC 4.1.99.22). Genes: moaA (E1267_38270, A0A4R4MUD8)
  GTP + AH2 + S-adenosyl-L-methionine = (8S)-3',8-cyclo-7,8-dihydroguanosine 5'-triphosphate + 5'-deoxyadenosine + L-methionine + A + H(+) [RHEA:49576]
Member: cyclic pyranopterin monophosphate synthase (EC 4.6.1.17). Genes: moaC (E1267_06470, A0A4V2XLB0)
  (8S)-3',8-cyclo-7,8-dihydroguanosine 5'-triphosphate = cyclic pyranopterin phosphate + diphosphate [RHEA:49580]
Other members. Genes: E1267_06475 (A0A4R4NPJ1)
